Sinorhizobium fredii CCBAU45436 (CarolinSchulte/bacteroid-metabolism), a genome-scale metabolic model of Ensifer fredii: subsystems with one or two reactions

1. sulphur atom for Fe–S cluster biogenesis, EC 2.8.1.7
   L-Cysteine => sulfur atom + L-Alanine  (cytosol)
   Genes: COBRAProtein80 [AB395_00001587]
2. Iron-sulfur cluster assembly
   4 sulfur atom + 4 Fe2+ => Iron sulfur cluster  (cytosol)
   Genes: COBRAProtein27 [AB395_00001187]
Subsystem: Sulfur Metabolism; Symbiosis

1. Nitrogen diffusion
   nitrogen [extracellular space] <=> nitrogen [cytosol]
   Genes: none (spontaneous)
2. 3-hydroxyacyl-CoA dehydratase (3-hydroxybutanoyl-CoA), EC 4.2.1.17
   (S)-3-Hydroxybutanoyl-CoA <=> H2O + Crotonoyl-CoA  (cytosol)
   Genes: COBRAProtein474 [AB395_00006257] or COBRAProtein372 [AB395_00004190] or COBRAProtein176 [AB395_00002383] or COBRAProtein536 [AB395_0000986]
Subsystem: Alanine, Aspartate and Glutamate metabolism; Pyrimidine Metabolism

1. Adenosyl cobinamide kinase, EC 2.7.1.156
   ATP + Adenosyl cobinamide => H+ + ADP + Adenosyl cobinamide phosphate  (cytosol)
   Genes: COBRAProtein189 [AB395_00002533]
2. pyruvate kinase, EC 2.7.1.40
   ADP + Phosphoenolpyruvate => ATP + Pyruvate  (cytosol)
   Genes: COBRAProtein237 [AB395_00003138]
Subsystem: Valine, Leucine and Isoleucine Degradation

1. nitrogenase, EC 1.18.6.1
   16 ATP + 16 H2O + 8 ferredoxin (reduced) 2[4Fe-4S] + nitrogen => 8 H+ + 16 orthophosphate + 16 ADP + 8 ferredoxin (oxidized) 2[4Fe-4S] + 2 fixedNH3 + H2  (cytosol)
   Genes: COBRAProtein387 [AB395_00004603] and COBRAProtein380 [AB395_00004462] and COBRAProtein381 [AB395_00004463] and COBRAProtein379 [AB395_00004451] and COBRAProtein378 [AB395_00004450] and COBRAProtein110 [AB395_00001850] and COBRAProtein109 [AB395_00001849] and COBRAProtein377 [AB395_00004446] and COBRAProtein382 [AB395_00004465]
Subsystem: Nitrogen Metabolism; Symbiosis

1. arginase, EC 3.5.3.1
   H2O + L-Arginine => Ornithine + Urea  (cytosol)
   Genes: COBRAProtein269 [AB395_00003428]
Subsystem: Arginine biosynthesis; Arginine and Proline Metabolism

1. Prolyl-tRNA synthetase, EC 6.1.1.15
   ATP + H+ + L-Proline + tRNA(Pro) => pyrophosphate + AMP + L-Prolyl-tRNA(Pro)  (cytosol)
   Genes: COBRAProtein16 [AB395_00001033]
Subsystem: Aminoacyl-tRNA biosynthesis

1. Symbiosis cofactors
   ATP + Iron sulfur cluster + orthophosphate + Nicotinate + Pyridoxine + Adenosylcobalamin + Magnesium + Homocitrate + MoO4 + HemeO + Thiamine + Oxidized glutathione + Zn2+ => Symbiotic_Cofactors  (cytosol)
   Genes: none (spontaneous)
Subsystem: Symbiosis

1. acetoacetyl-CoA reductase, EC 1.1.1.36
   H+ + Acetoacetyl-CoA + NADPH <=> NADP+ + (R)-3-Hydroxybutanoyl-CoA  (cytosol)
   Genes: COBRAProtein305 [AB395_00003619]
   Note: extracted_from_iOR363
Subsystem: PHB synthesis; Butanoate metabolism; Glyoxylate and dicarboxylate metabolism

1. hydroxybutyrate-dimer hydrolase;, EC 3.1.1.22
   H2O + (R)-3-((R)-3-Hydroxybutanoyloxy)butanoate <=> H+ + 2 (R)-3-Hydroxybutanoate  (cytosol)
   Note: extracted_from_iOR363
Subsystem: PHB synthesis; Butanoate metabolism

1. Demand reaction Symbiotic product, EC 6.2.1.16
   ATP + H+ + CoA + Acetoacetate => pyrophosphate + Acetoacetyl-CoA + AMP  (cytosol)
   Genes: COBRAProtein323 [AB395_0000371]
   Note: extracted_from_iOR363
2. 3-oxoacid CoA-transferase, EC 2.8.3.5
   Succinyl-CoA + Acetoacetate <=> Acetoacetyl-CoA + Succinate  (cytosol)
   Note: extracted_from_iOR363
Subsystem: PHB synthesis; Valine, leucine and isoleucine degradation; Butanoate metabolism

1. Malate NADP oxidoreductase, EC 1.1.1.40
   NADP+ + L-Malate => NADPH + CO2 + Pyruvate  (cytosol)
   Genes: COBRAProtein247 [AB395_000032]
Subsystem: Pyruvate metabolism

1. Glycogen phosphorylase, EC 2.4.1.1
   H+ + orthophosphate + Glycogen C6H10O5 <=> D-Glucose 1-phosphate + glycogen n-1  (cytosol)
Subsystem: Glycogen synthesis

1. L-Glutamate:NAD oxidoreductase, EC 1.4.1.2, 1.4.1.3
   H2O + L-Glutamate + NAD+ <=> 2 H+ + Ammonia + NADH + 2-Oxoglutarate  (cytosol)
   Genes: COBRAProtein316 [AB395_00003677]
2. L-Glutamate:NADP oxidoreductase, EC 1.4.1.4, 1.4.1.3
   H2O + L-Glutamate + NADP+ <=> 2 H+ + Ammonia + NADPH + 2-Oxoglutarate  (cytosol)
   Genes: COBRAProtein448 [AB395_00005810]
Subsystem: Arginine biosynthesis; Alanine, aspartate and glutamate metabolism